A KEGG organism pathway
Organism: Enterobacter chengduensis (Prokaryotes > Bacteria > Enterobacteria > Enterobacter)
The steps and any description are KEGG's general ones. This genome's genes are matched to them by orthology.

Reaction sequence 1
(1) D-Ribulose 5-phosphate + Formaldehyde <=> D-arabino-Hex-3-ulose 6-phosphate (R05338, EC 4.1.2.43). Catalysed by 3-hexulose-6-phosphate synthase: hxlA (FY206_18835).
(2) D-arabino-Hex-3-ulose 6-phosphate <=> D-Fructose 6-phosphate (R05339, EC 5.3.1.27). Catalysed by 6-phospho-3-hexuloisomerase: hxlB (FY206_18840).
(3) D-Fructose 6-phosphate => D-Fructose 1,6-bisphosphate. ATP + D-Fructose 6-phosphate <=> ADP + D-Fructose 1,6-bisphosphate (R00756, EC 2.7.1.11). Catalysed by 6-phosphofructokinase 1: pfkA (FY206_24055); 6-phosphofructokinase 2: pfkB (FY206_10530).
(4) D-Fructose 1,6-bisphosphate <=> D-Glyceraldehyde 3-phosphate. D-Fructose 1,6-bisphosphate <=> Glycerone phosphate + D-Glyceraldehyde 3-phosphate (R01068, EC 4.1.2.13). Catalysed by fructose-bisphosphate aldolase, class II: FY206_01750, fbaA (FY206_20390); fructose-bisphosphate aldolase, class I: fbaB (FY206_16405).

Reaction sequence 2
(1) 3-Phospho-D-glycerate => 3-Phosphonooxypyruvate. 3-Phospho-D-glycerate + NAD+ <=> 3-Phosphonooxypyruvate + NADH + H+ (R01513, EC 1.1.1.95). Catalysed by D-3-phosphoglycerate dehydrogenase / 2-oxoglutarate reductase: serA (FY206_20360).
(2) 3-Phosphonooxypyruvate => O-Phospho-L-serine. O-Phospho-L-serine + 2-Oxoglutarate <=> 3-Phosphonooxypyruvate + L-Glutamate (R04173, EC 2.6.1.52). Catalysed by phosphoserine aminotransferase: serC (FY206_08795).
(3) O-Phospho-L-serine => L-Serine. O-Phospho-L-serine + H2O <=> L-Serine + Orthophosphate (R00582, EC 3.1.3.3). Catalysed by phosphoserine phosphatase: FY206_03840.

Further reactions
- Glycine => L-Serine. 5,10-Methylenetetrahydrofolate + Glycine + H2O <=> Tetrahydrofolate + L-Serine (R00945, EC 2.1.2.1). Catalysed by glycine hydroxymethyltransferase: FY206_18350.
- 2-Phospho-D-glycerate <=> Phosphoenolpyruvate. 2-Phospho-D-glycerate <=> Phosphoenolpyruvate + H2O (R00658, EC 4.2.1.11). Catalysed by enolase 1/2/3: FY206_02170, FY206_19610.
- Phosphoenolpyruvate => Oxaloacetate. Orthophosphate + Oxaloacetate <=> H2O + Phosphoenolpyruvate + CO2 (R00345, EC 4.1.1.31). Catalysed by phosphoenolpyruvate carboxylase: FY206_23865.
- Oxaloacetate => (S)-Malate. (S)-Malate + NAD+ <=> Oxaloacetate + NADH + H+ (R00342, EC 1.1.1.37). Catalysed by malate dehydrogenase: mdh (FY206_22045).
- Acetate <=> Acetyl phosphate. ATP + Acetate <=> ADP + Acetyl phosphate (R00315, EC 2.7.2.1). Catalysed by acetate kinase: FY206_17200.
- Acetyl phosphate <=> Acetyl-CoA. Acetyl-CoA + Orthophosphate <=> CoA + Acetyl phosphate (R00230, EC 2.3.1.8). Catalysed by phosphate acetyltransferase: FY206_17205.
- Acetate <=> Acetyl-CoA. ATP + Acetate + CoA <=> AMP + Diphosphate + Acetyl-CoA (R00235, EC 6.2.1.1). Catalysed by acetyl-CoA synthetase: acs (FY206_01705).
- (2R)-3-Sulfolactate => 3-Sulfopyruvate. (2R)-3-Sulfolactate + NAD+ <=> 3-Sulfopyruvate + NADH + H+ (R07136, EC 1.1.1.37). Catalysed by malate dehydrogenase: mdh.
- D-Fructose 1,6-bisphosphate => D-Fructose 6-phosphate. D-Fructose 1,6-bisphosphate + H2O <=> D-Fructose 6-phosphate + Orthophosphate (R00762, EC 3.1.3.11). Catalysed by fructose-1,6-bisphosphatase II: glpX (FY206_24010); fructose-1,6-bisphosphatase I: FY206_02915.
- L-Serine => 5,10-Methylenetetrahydromethanopterin. L-Serine + 5,6,7,8-Tetrahydromethanopterin <=> 5,10-Methylenetetrahydromethanopterin + Glycine + H2O (R09099, EC 2.1.2.1). Catalysed by glycine hydroxymethyltransferase: FY206_18350.
- 2-Phospho-D-glycerate <=> 3-Phospho-D-glycerate (R01518, EC 5.4.2.11, 5.4.2.12). Catalysed by 2,3-bisphosphoglycerate-dependent phosphoglycerate mutase: gpmA (FY206_07805); 2,3-bisphosphoglycerate-independent phosphoglycerate mutase: gpmM (FY206_00705); 2,3-bisphosphoglycerate-dependent phosphoglycerate mutase: gpmB (FY206_03885).
- Formate => CO2. Formate + NAD+ <=> H+ + CO2 + NADH (R00519, EC 1.17.1.9). Catalysed by formate dehydrogenase major subunit: fdnG (FY206_24190); formate dehydrogenase iron-sulfur subunit: fdxH (FY206_24195); formate dehydrogenase subunit gamma: fdoI (FY206_24200).
- CO2 => Formate. CO2 + Hydrogen <=> Formate (R12754, EC 1.17.98.5). Catalysed by formate dehydrogenase (hydrogenase) / hydrogen-dependent carbon dioxide reductase: FY206_01730, FY206_10745.
- Pyruvate => Phosphoenolpyruvate. ATP + Pyruvate + H2O <=> AMP + Phosphoenolpyruvate + Orthophosphate (R00199, EC 2.7.9.2). Catalysed by pyruvate, water dikinase: ppsA (FY206_10660).
- S-(Hydroxymethyl)glutathione => S-Formylglutathione. S-(Hydroxymethyl)glutathione + NAD+ <=> S-Formylglutathione + NADH + H+ (R06983, EC 1.1.1.284). Catalysed by S-(hydroxymethyl)glutathione dehydrogenase / alcohol dehydrogenase: FY206_12090, FY206_20795.
- S-Formylglutathione => Formate. S-Formylglutathione + H2O <=> Formate + Glutathione (R00527, EC 3.1.2.12). Catalysed by S-formylglutathione hydrolase: fghA (FY206_16705), fghA (FY206_20805).

This pathway is Methane metabolism - Enterobacter chengduensis.
KEGG pathway echg00680
Class: Metabolism > Energy metabolism

Modules complete in this genome
- Serine biosynthesis, glycerate-3P => serine (M00020)
- Formaldehyde assimilation, ribulose monophosphate pathway (M00345)
